Protoporphyrin-IX biosynthesis in Streptomyces alkaliterrae

Class: Porphyrin-containing compound metabolism. Proteins placed by automatic annotation (unreviewed entries).

Sub-pathway: 5-aminolevulinate from L-glutamyl-tRNA(Glu)
Step 1 of 2: glutamyl-tRNA reductase (EC 1.2.1.70). Genes: hemA (FNX44_002505, A0A5P0YKN3)
  (S)-4-amino-5-oxopentanoate + tRNA(Glu) + NADP(+) = L-glutamyl-tRNA(Glu) + NADPH + H(+) [RHEA:12344]
Step 2 of 2: glutamate-1-semialdehyde 2,1-aminomutase (EC 5.4.3.8). Genes: hemL (FNX44_015985, A0A5P0YV39)
  (S)-4-amino-5-oxopentanoate = 5-aminolevulinate [RHEA:14265]

Sub-pathway: coproporphyrinogen-III from 5-aminolevulinate
Step 1 of 4: porphobilinogen synthase (EC 4.2.1.24). Genes: hemB (FNX44_002490, A0A5P0YKK4)
  2 5-aminolevulinate = porphobilinogen + 2 H2O + H(+) [RHEA:24064]
Step 4 of 4: uroporphyrinogen decarboxylase (EC 4.1.1.37). Genes: hemE (FNX44_012705, A0A5P0YSY2)
  uroporphyrinogen III + 4 H(+) = coproporphyrinogen III + 4 CO2 [RHEA:19865]
